Organism: Mycolicibacterium fluoranthenivorans. Proteins placed by automatic annotation (unreviewed entries).

Sub-pathway: D-alanine from L-alanine
Step 1 of 1: alanine racemase (EC 5.1.1.1). Genes: FHU31_000958 (A0A7X5ZB49), FHU31_001498 (A0A7X5ZBW9)
  L-alanine = D-alanine [RHEA:20249]

Pathway: D-alanine biosynthesis (amino-acid biosynthesis) in Mycolicibacterium fluoranthenivorans.
